DTTP biosynthesis in Lentzea waywayandensis

Class: Pyrimidine metabolism. Proteins placed by automatic annotation (unreviewed entries).

Member: thymidylate synthase (EC 2.1.1.45). Genes: thyA (SAMN04488564_101657, A0A1I6CZE3)
  dUMP + (6R)-5,10-methylene-5,6,7,8-tetrahydrofolate = 7,8-dihydrofolate + dTMP [RHEA:12104]
Member: thymidylate synthase (FAD) (EC 2.1.1.148). Genes: thyX (SAMN04488564_105499, A0A1I6ETW6)
  dUMP + (6R)-5,10-methylene-5,6,7,8-tetrahydrofolate + NADPH + H(+) = dTMP + (6S)-5,6,7,8-tetrahydrofolate + NADP(+) [RHEA:29043]
